# Amino acid metabolism > biosynthesis > glutamate family > arginine and ornithine transporter

Organism: Aquilegia oxysepala
Source: MapMan bin assignment (PLAZA 5.0)

Genes assigned to this bin (1):
- Aqoxy4G00719

Identifier: 4.1.1.3
Parent bin: Amino acid metabolism > biosynthesis > glutamate family
